Oxidative phosphorylation in Thauera terpenica 58Eu

Class: Energy metabolism. Proteins placed by automatic annotation (unreviewed entries).

Member: cytochrome-c oxidase (EC 7.1.1.9). Genes: M622_12360 (T0AUK8), M622_03940 (T0AXH0)
  4 Fe(II)-[cytochrome c] + O2 + 8 H(+)(in) = 4 Fe(III)-[cytochrome c] + 2 H2O + 4 H(+)(out) [RHEA:11436]
Other members. Genes: M622_17290 (S9ZK41), M622_12375 (S9ZSM1)
